Organism: Vicingaceae bacterium, genome GCA_030584125.1 (Bacteroidota); 9 of 18 orthologous groups of one pathway present.

- GpsA, Glycerol-3-phosphate dehydrogenase (COG0240; EC 1.1.1.94): QY303_12890 (WKZ75033.1, 328 aa)
  (1) sn-glycerol 3-phosphate + NAD(+) = dihydroxyacetone phosphate + NADH + H(+). (2) sn-glycerol 3-phosphate + NADP(+) = dihydroxyacetone phosphate + NADPH + H(+)
- PksG, 3-hydroxy-3-methylglutaryl CoA synthase (COG3425; EC 2.3.3.10): QY303_00115 (WKZ75303.1, 452 aa)
  acetoacetyl-CoA + acetyl-CoA + H2O = (3S)-3-hydroxy-3-methylglutaryl-CoA + CoA + H(+)
- Dxr, 1-deoxy-D-xylulose 5-phosphate reductoisomerase (COG0743; EC 1.1.1.267): QY303_13385 (WKZ75131.1, 387 aa)
  2-C-methyl-D-erythritol 4-phosphate + NADP(+) = 1-deoxy-D-xylulose 5-phosphate + NADPH + H(+)
- IspA, Geranylgeranyl pyrophosphate synthase (COG0142; EC 2.5.1.10): QY303_00050 (WKZ75290.1, 326 aa), QY303_00280 (WKZ75336.1, 324 aa)
  isopentenyl diphosphate + (2E)-geranyl diphosphate = (2E,6E)-farnesyl diphosphate + diphosphate
- IspD, 2-C-methyl-D-erythritol 4-phosphate cytidylyltransferase (COG1211; EC 2.7.7.60): QY303_02650 (WKZ75797.1, 209 aa)
  2-C-methyl-D-erythritol 4-phosphate + CTP + H(+) = 4-CDP-2-C-methyl-D-erythritol + diphosphate
- IspE, 4-diphosphocytidyl-2-C-methyl-D-erythritol 2-phosphate synthase (COG1947; EC 2.7.1.148): QY303_07340 (WKZ73963.1, 271 aa)
  4-CDP-2-C-methyl-D-erythritol + ATP = 4-CDP-2-C-methyl-D-erythritol 2-phosphate + ADP + H(+)
- IspF, 2-C-methyl-D-erythritol 2,4-cyclodiphosphate synthase (COG0245; EC 4.6.1.12): QY303_03125 (WKZ75889.1, 160 aa)
  4-CDP-2-C-methyl-D-erythritol 2-phosphate = 2-C-methyl-D-erythritol 2,4-cyclic diphosphate + CMP
- IspG, 4-hydroxy-3-methylbut-2-enyl diphosphate synthase IspG/GcpE (COG0821; EC 1.17.7.1;EC 1.17.7.3): QY303_13525 (WKZ75159.1, 659 aa)
  (2E)-4-hydroxy-3-methylbut-2-enyl diphosphate + 2 oxidized [2Fe-2S]-[ferredoxin] + H2O = 2-C-methyl-D-erythritol 2,4-cyclic diphosphate + 2 reduced [2Fe-2S]-[ferredoxin] + H(+); (2E)-4-hydroxy-3-methylbut-2-enyl diphosphate + oxidized [flavodoxin] + H2O + 2 H(+) = 2-C-methyl-D-erythritol 2,4-cyclic diphosphate + reduced [flavodoxin]
- IspH, 4-Hydroxy-3-methylbut-2-enyl diphosphate reductase IspH (COG0761; EC 1.17.7.4): QY303_06685 (WKZ76580.1, 410 aa)
  (1) isopentenyl diphosphate + 2 oxidized [2Fe-2S]-[ferredoxin] + H2O = (2E)-4-hydroxy-3-methylbut-2-enyl diphosphate + 2 reduced [2Fe-2S]-[ferredoxin] + 2 H(+). (2) dimethylallyl diphosphate + 2 oxidized [2Fe-2S]-[ferredoxin] + H2O = (2E)-4-hydroxy-3-methylbut-2-enyl diphosphate + 2 reduced [2Fe-2S]-[ferredoxin] + 2 H(+)
Not found in this genome: GlpA (COG0578), DAK1 (COG2376), GldA (COG0371), HMG1 (COG1257), ERG12 (COG1577), ERG8 (COG3890), MVD1 (COG3407), Idi (COG1443), LldD (COG1304)

Pathway or system: Isoprenoid biosynthesis.
